Organism: Siansivirga zeaxanthinifaciens CC-SAMT-1. Proteins placed by automatic annotation (unreviewed entries).

Sub-pathway: L-alanine and anthranilate from L-kynurenine
Step 1 of 1: kynureninase (EC 3.7.1.3). Genes: kynU (AW14_08400, A0A0C5WLF5)
  L-kynurenine + H2O = anthranilate + L-alanine + H(+) [RHEA:16813]
  3-hydroxy-L-kynurenine + H2O = 3-hydroxyanthranilate + L-alanine + H(+) [RHEA:25143]

Pathway: L-kynurenine degradation (amino-acid degradation) in Siansivirga zeaxanthinifaciens CC-SAMT-1.
